DTTP biosynthesis in Dyella tabacisoli

Class: Pyrimidine metabolism. Proteins placed by automatic annotation (unreviewed entries).

Member: thymidylate synthase (EC 2.1.1.45). Genes: thyA (DVJ77_05905, A0A369UPS7)
  dUMP + (6R)-5,10-methylene-5,6,7,8-tetrahydrofolate = 7,8-dihydrofolate + dTMP [RHEA:12104]
